Porphyrin metabolism - Paracrocinitomix mangrovi
KEGG pathway crm00860
Organism: Paracrocinitomix mangrovi (Prokaryotes > Bacteria > Bacteroidota > Paracrocinitomix)
Derived from the reference map by orthology, which does not show that the pathway is active here.
Class: Metabolism > Metabolism of cofactors and vitamins

Heme biosynthesis, plants and bacteria, glutamate => heme (module M00121, complete in this genome):
(1) L-Glutamate => L-Glutamyl-tRNA(Glu). tRNA(Glu) + L-Glutamate + ATP <=> L-Glutamyl-tRNA(Glu) + Diphosphate + AMP (R05578, EC 6.1.1.17). Catalysed by glutamyl-tRNA synthetase: gltX (K6119_12485).
(2) L-Glutamyl-tRNA(Glu) => (S)-4-Amino-5-oxopentanoate. L-Glutamyl-tRNA(Glu) + NADPH + H+ <=> (S)-4-Amino-5-oxopentanoate + tRNA(Glu) + NADP+ (R04109, EC 1.2.1.70). Catalysed by glutamyl-tRNA reductase: hemA (K6119_13730).
(3) (S)-4-Amino-5-oxopentanoate => 5-Aminolevulinate. 5-Aminolevulinate <=> (S)-4-Amino-5-oxopentanoate (R02272, EC 5.4.3.8). Catalysed by glutamate-1-semialdehyde 2,1-aminomutase: hemL (K6119_11765).
(4) 5-Aminolevulinate => Porphobilinogen. 2 5-Aminolevulinate <=> Porphobilinogen + 2 H2O (R00036, EC 4.2.1.24). Catalysed by porphobilinogen synthase: hemB (K6119_04730).
(5) Porphobilinogen => Hydroxymethylbilane. 4 Porphobilinogen + H2O <=> Hydroxymethylbilane + 4 Ammonia (R00084, EC 2.5.1.61). Catalysed by hydroxymethylbilane synthase: hemC (K6119_13735).
(6) Hydroxymethylbilane => Uroporphyrinogen III. Hydroxymethylbilane <=> Uroporphyrinogen III + H2O (R03165, EC 4.2.1.75). Catalysed by uroporphyrinogen-III synthase: K6119_08935, K6119_13740.
(7) Uroporphyrinogen III => Coproporphyrinogen III. Uroporphyrinogen III <=> Coproporphyrinogen III + 4 CO2 (R03197, EC 4.1.1.37). Catalysed by uroporphyrinogen decarboxylase: hemE (K6119_04870).
(8) Coproporphyrinogen III => Protoporphyrinogen IX. Coproporphyrinogen III + 2 S-Adenosyl-L-methionine <=> Protoporphyrinogen IX + 2 CO2 + 2 L-Methionine + 2 5'-Deoxyadenosine (R06895, EC 1.3.98.3). Catalysed by oxygen-independent coproporphyrinogen III oxidase: hemN (K6119_17280).
(9) Protoporphyrinogen IX => Protoporphyrin. Protoporphyrinogen IX + 3 Acceptor <=> Protoporphyrin + 3 Reduced acceptor (R12605, EC 1.3.99.-). Catalysed by protoporphyrinogen IX oxidase: K6119_13805.
(10) Protoporphyrin => Heme. Protoporphyrin + Fe2+ <=> Heme + 2 H+ (R00310, EC 4.98.1.1). Catalysed by protoporphyrin/coproporphyrin ferrochelatase: hemH (K6119_05925).

Further reactions:
Cob(II)yrinate a,c diamide => Adenosyl cobyrinate a,c diamide. 2 ATP + 2 Cob(II)yrinate a,c diamide + [Reduced NADPH---hemoprotein reductase] <=> 2 Triphosphate + 2 Adenosyl cobyrinate a,c diamide + [Oxidized NADPH---hemoprotein reductase] (R12184, EC 2.5.1.17). Catalysed by cob(I)alamin adenosyltransferase: K6119_06355.
Coproporphyrin III => Fe-coproporphyrin III. Fe-coproporphyrin III + 2 H+ <=> Coproporphyrin III + Fe2+ (R11329, EC 4.99.1.9). Catalysed by protoporphyrin/coproporphyrin ferrochelatase: hemH.
Cob(I)yrinate a,c diamide => Adenosyl cobyrinate a,c diamide. Cob(I)yrinate a,c diamide + ATP <=> Adenosyl cobyrinate a,c diamide + Triphosphate (R05220, EC 2.5.1.17). Catalysed by cob(I)alamin adenosyltransferase: K6119_06355.
Uroporphyrinogen I => Coproporphyrinogen I. Uroporphyrinogen I <=> Coproporphyrinogen I + 4 CO2 (R04972, EC 4.1.1.37). Catalysed by uroporphyrinogen decarboxylase: hemE.
Heme => Heme O. Heme + H2O + trans,trans-Farnesyl diphosphate <=> Heme O + Diphosphate (R07411, EC 2.5.1.141). Catalysed by heme o synthase: cyoE (K6119_07830).
Heme O => Heme A. Heme O + H2O + 2 Acceptor <=> Heme A + 2 Reduced acceptor (R07412, EC 1.17.99.9). Catalysed by heme a synthase: K6119_13690.
Cob(I)alamin => Cobamide coenzyme. ATP + Cob(I)alamin <=> Triphosphate + Cobamide coenzyme (R01492, EC 2.5.1.17). Catalysed by cob(I)alamin adenosyltransferase: K6119_06355.
Cobinamide => Adenosyl cobinamide. ATP + Cobinamide <=> Triphosphate + Adenosyl cobinamide (R07268, EC 2.5.1.17). Catalysed by cob(I)alamin adenosyltransferase: K6119_06355.

Modules complete in this genome:
Heme biosynthesis, plants and bacteria, glutamate => heme (M00121)
